A KEGG organism pathway
Organism: Xenorhabdus hominickii (Prokaryotes > Bacteria > Enterobacteria > Xenorhabdus)
The steps and any description are KEGG's general ones. This genome's genes are matched to them by orthology.

## Reaction sequence 1
(1) Acetyl-CoA + Oxaloacetate <=> Citrate. Citrate + CoA <=> Acetyl-CoA + H2O + Oxaloacetate (R00351, EC 2.3.3.1). Catalysed by citrate synthase: A9255_09605.
(2) Citrate <=> cis-Aconitate. Citrate <=> cis-Aconitate + H2O (R01325, EC 4.2.1.3). Catalysed by aconitate hydratase: A9255_05640; aconitate hydratase 2 / 2-methylisocitrate dehydratase: A9255_11030.
(3) cis-Aconitate <=> Isocitrate. Isocitrate <=> cis-Aconitate + H2O (R01900, EC 4.2.1.3). Catalysed by aconitate hydratase: A9255_05640; aconitate hydratase 2 / 2-methylisocitrate dehydratase: A9255_11030.
(4) Isocitrate => Glyoxylate. Isocitrate <=> Succinate + Glyoxylate (R00479, EC 4.1.3.1). Catalysed by isocitrate/methylisocitrate lyase: A9255_18450.
(5) Acetyl-CoA + Glyoxylate <=> (S)-Malate. (S)-Malate + CoA <=> Acetyl-CoA + H2O + Glyoxylate (R00472, EC 2.3.3.9). Catalysed by malate synthase: A9255_18445.
(6) (S)-Malate <=> Oxaloacetate. (S)-Malate + NAD+ <=> Oxaloacetate + NADH + H+ (R00342, EC 1.1.1.37). Catalysed by malate dehydrogenase: A9255_13745.

## Further reactions
Propanoyl-CoA => (S)-Methylmalonyl-CoA. ATP + Propanoyl-CoA + HCO3- <=> ADP + Orthophosphate + (S)-Methylmalonyl-CoA (R01859, EC 6.4.1.3). Catalysed by acetyl-CoA/propionyl-CoA/long-chain acyl-CoA carboxylase, biotin carboxylase, biotin carboxyl carrier protein: A9255_16905.
2-Phosphoglycolate => Glycolate. 2-Phosphoglycolate + H2O <=> Glycolate + Orthophosphate (R01334, EC 3.1.3.18). Catalysed by phosphoglycolate phosphatase: A9255_15495.
Glycine => L-Serine. 5,10-Methylenetetrahydrofolate + Glycine + H2O <=> Tetrahydrofolate + L-Serine (R00945, EC 2.1.2.1). Catalysed by glycine hydroxymethyltransferase: A9255_00875.
Hydroxypyruvate => D-Glycerate. D-Glycerate + NAD+ <=> Hydroxypyruvate + NADH + H+ (R01388, EC 1.1.1.81). Catalysed by glyoxylate/hydroxypyruvate reductase: ghrA (A9255_04345).
Hydroxypyruvate => D-Glycerate. D-Glycerate + NADP+ <=> Hydroxypyruvate + NADPH + H+ (R01392, EC 1.1.1.79, 1.1.1.81). Catalysed by glyoxylate/hydroxypyruvate reductase: ghrA.
Glycine => Ammonia. Glycine + Tetrahydrofolate + NAD+ <=> 5,10-Methylenetetrahydrofolate + Ammonia + CO2 + NADH + H+ (R01221, EC 1.4.1.27). Catalysed by glycine cleavage system P protein (glycine dehydrogenase): A9255_10945; dihydrolipoyl dehydrogenase: A9255_11035; glycine cleavage system T protein (aminomethyltransferase): gcvT (A9255_10955); glycine cleavage system H protein: A9255_10950.
Glycolate <=> Glyoxylate. Glycolate + NADP+ <=> Glyoxylate + NADPH + H+ (R00465, EC 1.1.1.79). Catalysed by glyoxylate/hydroxypyruvate reductase: ghrA.
L-Glutamate => L-Glutamine. ATP + L-Glutamate + Ammonia <=> ADP + Orthophosphate + L-Glutamine (R00253, EC 6.3.1.2). Catalysed by glutamine synthetase: A9255_16010.
D-Glycerate => 2-Phospho-D-glycerate. D-Glycerate + ATP <=> 2-Phospho-D-glycerate + ADP (R08572, EC 2.7.1.165). Catalysed by glycerate 2-kinase: A9255_17025.
Acetate => Acetyl-CoA. ATP + Acetate + CoA <=> AMP + Diphosphate + Acetyl-CoA (R00235, EC 6.2.1.1). Catalysed by acetyl-CoA synthetase: A9255_15465.
N-Formylderivatives => Formate. 10-Formyltetrahydrofolate + H2O <=> Formate + Tetrahydrofolate (R00944, EC 3.5.1.10). Catalysed by formyltetrahydrofolate deformylase: A9255_05870.
meso-Tartaric acid <=> 2-Hydroxy-3-oxosuccinate. meso-Tartaric acid + NAD+ <=> 2-Hydroxy-3-oxosuccinate + NADH + H+ (R02545, EC 1.1.1.93). Catalysed by tartrate dehydrogenase/decarboxylase / D-malate dehydrogenase: A9255_13430.
(R,R)-Tartaric acid <=> 2-Hydroxy-3-oxosuccinate. (R,R)-Tartaric acid + NAD+ <=> 2-Hydroxy-3-oxosuccinate + NADH + H+ (R06180, EC 1.1.1.93). Catalysed by tartrate dehydrogenase/decarboxylase / D-malate dehydrogenase: A9255_13430.

## Compounds on the reference map, across all species
Oxygen; CO2; Ammonia; Pyruvate; Acetyl-CoA; L-Glutamate; 2-Oxoglutarate; Hydrogen peroxide; Acetate; Oxaloacetate; Glycine; Succinate; Glyoxylate; Formate; L-Glutamine; L-Serine; Succinyl-CoA; Propanoyl-CoA; Glycerone phosphate; Butanoyl-CoA; (S)-Malate; Citrate; Glycolate; Hydroxypyruvate; 3-Phospho-D-glycerate; Oxalate; D-Glycerate; Glycolaldehyde; Isocitrate; Oxalyl-CoA; Acetoacetyl-CoA; cis-Aconitate; meso-Tartaric acid; 2-Phospho-D-glycerate; (S)-Methylmalonyl-CoA; Formyl-CoA; Crotonoyl-CoA; Pentanoyl-CoA; (R,R)-Tartaric acid; Dihydroxyfumarate; 2-Phosphoglycolate; 4-Hydroxy-2-oxoglutarate; 2-Hydroxy-3-oxopropanoate; D-Ribulose 1,5-bisphosphate; (R)-Methylmalonyl-CoA; Ethylene glycol; Mesaconate; 3-Ethylmalate; 3-Oxalomalate; 3-Propylmalate; Formyl phosphate; 2-Hydroxy-3-oxoadipate; 2-Hydroxy-3-oxosuccinate; trans-2,3-Epoxysuccinate; (R)-3-Hydroxybutanoyl-CoA; L-threo-3-Methylaspartate; L-Malyl-CoA; L-erythro-3-Methylmalyl-CoA; 2-Methylfumaryl-CoA; N-Formylderivatives; (2S)-Ethylmalonyl-CoA; (2S)-Methylsuccinyl-CoA; (2R)-Ethylmalonyl-CoA; D-Ribulose 1-phosphate

Name of this pathway: Glyoxylate and dicarboxylate metabolism - Xenorhabdus hominickii
KEGG pathway xho00630
Class: Metabolism > Carbohydrate metabolism

## Modules complete in this genome
Glyoxylate cycle (M00012)
Glycine cleavage system (M00621)

## Related pathways
Glycolysis / Gluconeogenesis; Citrate cycle (TCA cycle); Pentose phosphate pathway; Ascorbate and aldarate metabolism; Fatty acid degradation; Purine metabolism; Alanine, aspartate and glutamate metabolism; Glycine, serine and threonine metabolism; Pyruvate metabolism; Carbon fixation by Calvin cycle; Vitamin B6 metabolism; Nitrogen metabolism
